One subsystem of EMBL GEMs Methylococcus capsulatus str Bath, a genome-scale metabolic model of Methylococcus capsulatus str Bath: 41 reactions and 36 genes.
The model file names no subsystems; reactions are grouped by the subsystem or pathway that their identifiers have in BiGG, VMH, KEGG or MetaCyc, so a group may be only a fragment of its pathway.

reaction | equation | compartment | EC | gene rule | PMID
Arabinose-5-phosphate isomerase | D-Ribulose 5-phosphate ⇌ D-Arabinose 5-phosphate | cytosol | 5.3.1.13 | WP_010960076.1 | -
N-acetylmuramate 6-phosphate hydrolase | N-acetylmuramate 6-phosphate + H2O → N-Acetyl-D-glucosamine 6-phosphate + D-Lactate | cytosol | 4.2.1.126 | - | -
L-fucose isomerase | D Arabinose ⇌ D-Ribulose | cytosol | 5.3.1.3 | WP_010959924.1 | -
3,5-cyclic-nucleotide phosphodiesterase | H2O + Cyclic diguanosine monophosphate → H+ + 5-Phosphoguanylyl(3->5)guanosine | cytosol | - | WP_010959820.1 or WP_010960289.1 or WP_010960520.1 or WP_010960805.1 or WP_010961558.1 or WP_010961977.1 or WP_010962284.1 or WP_041361191.1 | -
Cytidine hydrolase | Cytidine + H2O → Cytosine + D-Ribose | cytosol | 3.2.2.8 | - | -
Ribokinase | ATP + D-Ribose → ADP + H+ + Alpha-D-Ribose 5-phosphate | cytosol | 2.7.1.15 | WP_010960275.1 | -
Phosphopentomutase | Alpha-D-Ribose 1-phosphate ⇌ Alpha-D-Ribose 5-phosphate | cytosol | 5.4.2, 5.4.2.2, 5.4.2.7 | WP_010959952.1 | -
Glycerol-3-phosphate dehydrogenase (NADP) | Glycerol 3-phosphate + Nicotinamide adenine dinucleotide phosphate ⇌ Dihydroxyacetone phosphate + H+ + Nicotinamide adenine dinucleotide phosphate - reduced | cytosol | 1.1.1.94 | WP_010961759.1 | -
Hydroxypyruvate reductase (NADH) | H+ + Hydroxypyruvate + Nicotinamide adenine dinucleotide - reduced → (R)-Glycerate + Nicotinamide adenine dinucleotide | cytosol | 1.1.1.81 | WP_010960684.1 or WP_010962158.1 | -
Tartronate semialdehyde reductase | 2-Hydroxy-3-oxopropanoate + H+ + Nicotinamide adenine dinucleotide - reduced ⇌ (R)-Glycerate + Nicotinamide adenine dinucleotide | cytosol | 1.1.1.60 | WP_010961292.1 | -
Hydroxypyruvate reductase (NADPH) | H+ + Hydroxypyruvate + Nicotinamide adenine dinucleotide phosphate - reduced → (R)-Glycerate + Nicotinamide adenine dinucleotide phosphate | cytosol | 1.1.1.81 | WP_010960684.1 | -
Ketoinositol reductase | Myo-Inositol + Nicotinamide adenine dinucleotide phosphate ⇌ H+ + Nicotinamide adenine dinucleotide phosphate - reduced + 2-Inosose | cytosol | - | WP_010959413.1 | -
2-methylcitrate dehydratase | 2-Methylcitrate → Cis-2-Methylaconitate + H2O | cytosol | 4.2.1.79 | - | -
2-methylisocitrate dehydratase | Cis-2-Methylaconitate + H2O ⇌ Methylisocitrate | cytosol | 4.2.1.99 | WP_010961708.1 | -
Phenylacetate-CoA ligase | ATP + Coenzyme A + Phenylacetic acid → AMP + Phenylacetyl-CoA + Diphosphate | cytosol | 6.2.1.30 | WP_010960426.1 | -
Phosphoglycolate phosphatase | 2-Phosphoglycolate + H2O → Glycolate + Phosphate | cytosol | 3.1.3.18 | WP_010961798.1 | -
Glycolate oxidase | Glycolate + Ubiquinone-8 → Glyoxylate + Ubiquinol-8 | cytosol | - | (WP_010960776.1 and WP_010960777.1) or (WP_010960775.1 and WP_010960776.1 and WP_010960777.1) | -
Glycolate oxidase | Glycolate + Menaquinone 8 → Glyoxylate + Menaquinol 8 | cytosol | - | (WP_010960776.1 and WP_010960777.1) or (WP_010960775.1 and WP_010960776.1 and WP_010960777.1) | -
Glycolate oxidase | 2-Demethylmenaquinone 8 + Glycolate → 2-Demethylmenaquinol 8 + Glyoxylate | cytosol | - | (WP_010960776.1 and WP_010960777.1) or (WP_010960775.1 and WP_010960776.1 and WP_010960777.1) | -
Phosphoglucomutase | D-Glucose 1-phosphate ⇌ D-Glucose 6-phosphate | cytosol | 5.4.2.5 | WP_010960265.1 or WP_010961939.1 | -
Phosphomannomutase | D-Mannose 1-phosphate ⇌ D-Mannose 6-phosphate | cytosol | 5.4.2.8 | WP_010961984.1 | -
Mannose-6-phosphate isomerase | D-Mannose 6-phosphate ⇌ D-Fructose 6-phosphate | cytosol | 5.3.1.8 | - | -
Mannose 6-phosphate phosphatase | H2O + D-Mannose 6-phosphate → D-Mannose + Phosphate | cytosol | - | WP_010960428.1 | -
Hexokinase (D-mannose:ATP) | ATP + D-Mannose → ADP + H+ + D-Mannose 6-phosphate | cytosol | 2.7.1.7 | - | -
Pyruvate synthase | 2-Oxobutanoate + Coenzyme A + Ferredoxin (oxidized form 4:2) ⇌ CO2 + H+ + Propanoyl-CoA + Ferredoxin (reduced form 4:2) | cytosol | - | - | -
Phosphate acetyltransferase | Phosphate + Propanoyl-CoA → Coenzyme A + Propanoyl phosphate | cytosol | 2.3.1.8 | - | -
Propionate kinase | ADP + Propanoyl phosphate ⇌ ATP + Propionate (n-C3:0) | cytosol | 2.7.2.15 | WP_010960855.1 | -
Acetate-CoA ligase (ADP-forming) | ATP + Coenzyme A + Propionate (n-C3:0) → ADP + Phosphate + Propanoyl-CoA | cytosol | 6.2.1.13 | WP_010961287.1 | -
Sucrose hydrolyzing enzyme | H2O + Sucrose → D-Fructose + D-Glucose | cytosol | 3.2.1.48 | WP_010960249.1 | -
Hexokinase (D-fructose:ATP) | ATP + D-Fructose → ADP + D-Fructose 6-phosphate + H+ | cytosol | 2.7.1.4 | WP_017364198.1 | -
Trehalose-6-phosphate hydrolase | H2O + Alpha,alpha'-Trehalose 6-phosphate → D-Glucose 6-phosphate + D-Glucose | cytosol | 3.2.1.93 | WP_010960249.1 | -
UDPglucose 4-epimerase | UDPglucose ⇌ UDPgalactose | cytosol | 5.1.3.2 | WP_010959888.1 or WP_010960318.1 or WP_010961473.1 or WP_010961676.1 | -
Amylomaltase (maltotriose) | Maltose + Maltotriose → D-Glucose + Maltotetraose | cytosol | 2.4.1.25 | WP_010960749.1 | -
Amylomaltase (maltotetraose) | Maltose + Maltotetraose → D-Glucose + Maltopentaose | cytosol | 2.4.1.25 | WP_010960749.1 | -
Amylomaltase (maltopentaose) | Maltose + Maltopentaose → D-Glucose + Maltohexaose | cytosol | 2.4.1.25 | WP_010960749.1 | -
Amylomaltase (maltohexaose) | Maltose + Maltohexaose → D-Glucose + Maltoheptaose | cytosol | 2.4.1.25 | WP_010960749.1 | -
Maltodextrin glucosidase (maltoheptaose) | H2O + Maltoheptaose → D-Glucose + Maltohexaose | cytosol | 3.2.1.20 | WP_010960249.1 | -
Maltodextrin glucosidase (maltohexaose) | H2O + Maltohexaose → D-Glucose + Maltopentaose | cytosol | 3.2.1.20 | WP_010960249.1 | -
Maltodextrin glucosidase (maltopentaose) | H2O + Maltopentaose → D-Glucose + Maltotetraose | cytosol | 3.2.1.74 | WP_010960249.1 | -
Maltodextrin glucosidase (maltotetraose) | H2O + Maltotetraose → D-Glucose + Maltotriose | cytosol | - | WP_010960249.1 | -
Maltodextrin glucosidase (maltotriose) | H2O + Maltotriose → D-Glucose + Maltose | cytosol | 3.2.1.20 | WP_010960249.1 | -

Subsystem: Alternate Carbon Metabolism